Organism: Chara braunii
Source: MapMan bin assignment (PLAZA 5.0)

Scaffold complex (4):
CBR_g5706 CBR_g26048 CBR_g37549 CBR_g5705

Transfer complex (5):
CBR_g26312, CBR_g4414, CBR_g20372, CBR_g50939, CBR_g45931

MapMan bin: Coenzyme metabolism > iron-sulfur cluster assembly machinery > plastidial SUF system > assembly phase
Identifier: 7.11.1.1
Parent bin: Coenzyme metabolism > iron-sulfur cluster assembly machinery > plastidial SUF system
Child terms with annotated genes: Coenzyme metabolism > iron-sulfur cluster assembly machinery > plastidial SUF system > assembly phase > SUF-BCD scaffold complex (4); Coenzyme metabolism > iron-sulfur cluster assembly machinery > plastidial SUF system > assembly phase > SUF-SE sulfur transfer complex (5)
